EMBL GEMs Brachybacterium massiliense mt5: Lysine metabolism
Organism: Brachybacterium massiliense mt5
6 reactions and 4 genes.
The model file names no subsystems; reactions are grouped by the subsystem or pathway that their identifiers have in BiGG, VMH, KEGG or MetaCyc, so a group may be only a fragment of its pathway.

- L-Lysine + O2 → CO2 + H+ + H2O + 5-Aminopentanamide in the cytosol. Lysine oxygenase (EC 1.13.12.2), no gene assigned.
- H2O + 5-Aminopentanamide → 5-Aminopentanoate + Ammonia in the cytosol. APENTAMAH (EC 3.5.1.30), no gene assigned.
- 2-Oxoglutarate + 5-Aminopentanoate ⇌ L-Glutamate + 5-Oxopentanoate in the cytosol. 5-aminopentanoate:2-oxoglutarate aminotransferase (EC 2.6.1.48), no gene assigned.
- H2O + NAD+ + 5-Oxopentanoate → 2 H+ + NADH + Glutarate in the cytosol. Glutarate-semialdehyde:NAD+ oxidoreductase (EC 1.2.1.20), encoded by WP_087483855.1 or WP_087484380.1 or WP_087485149.1.
- ATP + CoA + Glutarate → ADP + Phosphate + Glutaryl-CoA in the cytosol. Glutaryl-CoA synthetase (EC 6.2.1.6), no gene assigned.
- FAD + H+ + Glutaryl-CoA → Crotonoyl-CoA + CO2 + FADH2 in the cytosol. Glutaryl-CoA dehydrogenase (citosol) (EC 1.3.99.7), encoded by WP_087486023.1.